Organism: Vibrio parahaemolyticus. Proteins placed by automatic annotation (unreviewed entries).

Sub-pathway: GDP-alpha-D-mannose from alpha-D-mannose 1-phosphate (GTP route)
Step 1 of 1: mannose-1-phosphate guanylyltransferase (EC 2.7.7.13). Genes: EHC69_01200 (B3IUU7)
  alpha-D-mannose 1-phosphate + GTP + H(+) = GDP-alpha-D-mannose + diphosphate [RHEA:15229]

Pathway: GDP-alpha-D-mannose biosynthesis (nucleotide-sugar biosynthesis) in Vibrio parahaemolyticus.
